Lipopolysaccharide biosynthesis in Azomonas agilis

Class: Bacterial outer membrane biogenesis. Proteins placed by automatic annotation (unreviewed entries).

Member: 3-deoxy-8-phosphooctulonate synthase (EC 2.5.1.55). Genes: kdsA (LX59_02067, A0A562I131)
  D-arabinose 5-phosphate + phosphoenolpyruvate + H2O = 3-deoxy-alpha-D-manno-2-octulosonate-8-phosphate + phosphate [RHEA:14053]
Member: Kdo2-lipid IVA acyltransferase (EC 2.3.1.241). Genes: lpxL (LX59_00614, A0A562J166)
  an alpha-Kdo-(2->4)-alpha-Kdo-(2->6)-lipid IVA + a fatty acyl-[ACP] = an alpha-Kdo-(2->4)-alpha-Kdo-(2->6)-(acyl)-lipid IVA + holo-[ACP] [RHEA:69396]
